# Pentose and glucuronate interconversions - Thermincola carboxydiphila
KEGG pathway tjr00040
Organism: Thermincola carboxydiphila (Prokaryotes > Bacteria > Clostridia > Thermincola)
Genes are placed on KEGG's reference pathway by orthology. The organism may not use every step.
Class: Metabolism > Carbohydrate metabolism

## Reactions
D-Glucose 1-phosphate => UDP-glucose. UTP + D-Glucose 1-phosphate <=> Diphosphate + UDP-glucose (R00289, EC 2.7.7.9). Catalysed by UTP--glucose-1-phosphate uridylyltransferase: TherJR_2671.
D-Ribulose 5-phosphate <=> D-Xylulose 5-phosphate (R01529, EC 5.1.3.1). Catalysed by ribulose-phosphate 3-epimerase: TherJR_1785.
D-Ribulose 1-phosphate <=> Glycerone phosphate + Glycolaldehyde (R12696, EC 4.1.2.17). Catalysed by L-fuculose-phosphate aldolase: TherJR_2057.
